Acetoin degradation in Actinotalea ferrariae CF5-4

Class: Ketone degradation. Proteins placed by automatic annotation (unreviewed entries).

Other members. Genes: N866_15450 (A0A021VVQ4)
